UDP-alpha-D-glucuronate biosynthesis in Methylobacterium phyllostachyos

Class: Nucleotide-sugar biosynthesis. Proteins placed by automatic annotation (unreviewed entries).

Sub-pathway: UDP-alpha-D-glucuronate from UDP-alpha-D-glucose
Step 1 of 1: UDP-glucose 6-dehydrogenase (EC 1.1.1.22). Genes: SAMN05216360_12269 (A0A1H0JH14)
  UDP-alpha-D-glucose + 2 NAD(+) + H2O = UDP-alpha-D-glucuronate + 2 NADH + 3 H(+) [RHEA:23596]
